EMBL GEMs Sphingobium yanoikuyae ATCC 51230: Reactions with no subsystem
Organism: Sphingobium yanoikuyae ATCC 51230
17 reactions and 12 genes.

1. 3 hydroxyacyl CoA dehydratase  3 hydroxydodecanoyl CoA (ECOAH5_2)
   (S)-3-Hydroxydodecanoyl-CoA <-> H2O + Trans Dodec 2 enoyl CoA  (cytosol)

2. NAD(P)H-flavin oxidoreductase (FLDO), EC 1.5.1.39
   Reduced FMN + Nicotinamide adenine dinucleotide phosphate -> FMN + H+ + Nicotinamide adenine dinucleotide phosphate - reduced  (cytosol)
   Genes: WP_037490119.1

3. Glutaredoxin reductase (GRXR), EC 1.8.4.2
   Glutaredoxin (oxidized) + 2 Reduced glutathione -> Glutaredoxin (reduced) + Oxidized glutathione  (cytosol)
   Genes: grxD [WP_004210908_1] or WP_004211046.1

4. SCYSSL (SCYSSL_1)
   2 Reduced glutathione + S-Sulfo-L-cysteine <-> L-Cysteine + Oxidized glutathione + H+ + Sulfite  (cytosol)

5. Cysteine lyase (nadph) (CYSLY3)
   L-Cysteine + H+ + Nicotinamide adenine dinucleotide phosphate - reduced -> L-Alanine + Hydrogen sulfide + Nicotinamide adenine dinucleotide phosphate  (cytosol)
   Genes: WP_004207351.1

6. Biomass reaction (Growth)
   0.000215957 10-Formyltetrahydrofolate + 0.497466 L-Alanine + 0.000215957 S-Adenosyl-L-methionine + 0.286451 L-Arginine + 0.233442 L-Asparagine + 0.233442 L-Aspartate + 52.4155 ATP + 0.00504062 Calcium + 0.00504062 Chloride + 0.000557809 Coenzyme A + 9.68419e-05 Co2+ + 0.129292 CTP + 0.000686609 Cu2+ + 0.0886878 L-Cysteine + 0.0253397 DATP + 0.0261638 DCTP + 0.0261638 DGTP + 0.0253397 DTTP + 0.000215957 Flavin adenine dinucleotide oxidized + 0.00650293 Fe2+ + 0.00756142 Fe3+ + 0.254849 L-Glutamine + 0.254849 L-Glutamate + 0.59329 Glycine + 0.208303 GTP + 47.0666 H2O + 0.0917461 L-Histidine + 0.281354 L-Isoleucine + 0.189029 Potassium + 0.436303 L-Leucine + 0.332324 L-Lysine + 0.148832 L-Methionine + 0.00840103 Magnesium + 0.000215957 5,10-Methylenetetrahydrofolate + 0.000669178 Mn2+ + 9.68419e-05 Menaquinol 8 + 0.00177318 Nicotinamide adenine dinucleotide + 0.000432883 Nicotinamide adenine dinucleotide phosphate + 0.179414 L-Phenylalanine + 0.214074 L-Proline + 0.000215957 Pyridoxal 5'-phosphate + 0.000215957 Riboflavin + 0.208977 L-Serine + 0.004201 Sulfate + 0.000215957 5,6,7,8-Tetrahydrofolate + 0.000215957 Thiamine diphosphate + 0.245675 L-Threonine + 0.0550478 L-Tryptophan + 0.133541 L-Tyrosine + 0.0968419 Undecaprenyl-diphospho-N-acetylmuramoyl-(N-acetylglucosamine)-L-ala-D-glu-meso-2,6-diaminopimeloyl-D-ala-D-ala + 0.139553 UTP + 0.409798 L-Valine + 0.000330231 Zinc -> 52.2462 ADP + 52.2462 H+ + 52.242 Phosphate + 0.749462 Diphosphate  (cytosol)

7. 3 hydroxyacyl CoA dehydrogenase  acetoacetyl CoA (HACD1_2)
   Acetoacetyl-CoA + H+ + Nicotinamide adenine dinucleotide - reduced <-> Nicotinamide adenine dinucleotide + S 3 Hydroxybutyryl CoA  (cytosol)
   Genes: WP_004206971.1 or WP_004209372.1

8. 3 hydroxyacyl CoA dehydratase  3 hydroxybutanoyl CoA (ECOAH1_2)
   S 3 Hydroxybutyryl CoA <-> Crotonoyl-CoA + H2O  (cytosol)

9. IMP cyclohydrolase (ICH), EC 3.5.4.10
   5-Formamido-1-(5-phospho-D-ribosyl)imidazole-4-carboxamide -> H2O + IMP  (cytosol)
   Genes: WP_004208876.1

10. 3-ketoacyl-CoA thiolase (KAT2), EC 2.3.1.9
   3-Oxohexanoyl-CoA + Coenzyme A -> Acetyl-CoA + Butanoyl-CoA  (cytosol)
   Genes: WP_004209086.1 or WP_004209089.1 or WP_004212321.1

11. 3-ketoacyl-CoA thiolase (KAT3), EC 2.3.1.9
   3-Oxooctanoyl-CoA + Coenzyme A -> Acetyl-CoA + Hexanoyl-CoA (n-C6:0CoA)  (cytosol)
   Genes: WP_004209089.1 or WP_004212321.1

12. 3-ketoacyl-CoA thiolase (KAT4), EC 2.3.1.9
   3-Oxodecanoyl-CoA + Coenzyme A -> Acetyl-CoA + Octanoyl-CoA (n-C8:0CoA)  (cytosol)
   Genes: WP_004209089.1 or WP_004212321.1

13. 3-ketoacyl-CoA thiolase (KAT5), EC 2.3.1.9
   3-Oxododecanoyl-CoA + Coenzyme A -> Acetyl-CoA + Decanoyl-CoA (n-C10:0CoA)  (cytosol)
   Genes: WP_004209089.1 or WP_004212321.1

14. 3-ketoacyl-CoA thiolase (KAT6), EC 2.3.1.9
   3-Oxotetradecanoyl-CoA + Coenzyme A -> Acetyl-CoA + Dodecanoyl-CoA (n-C12:0CoA)  (cytosol)
   Genes: WP_004209089.1 or WP_004212321.1

15. 3-ketoacyl-CoA thiolase (KAT7), EC 2.3.1.9
   3-Oxohexadecanoyl-CoA + Coenzyme A -> Acetyl-CoA + Tetradecanoyl-CoA (n-C14:0CoA)  (cytosol)
   Genes: WP_004209089.1 or WP_004212321.1

16. Phosphoglycerate kinase (PGK_1)
   3-Phospho-D-glyceroyl phosphate + ADP <-> 3-Phospho-D-glycerate + ATP  (cytosol)
   Genes: WP_004211712.1

17. Phosphoglycerate mutase (PGM_1), EC 5.4.2.12
   3-Phospho-D-glycerate <-> D-Glycerate 2-phosphate  (cytosol)
   Genes: WP_004208808.1